L-isoleucine biosynthesis in Streptomyces mesophilus

Class: Amino-acid biosynthesis. Proteins placed by automatic annotation (unreviewed entries).

Sub-pathway: L-isoleucine from 2-oxobutanoate
Step 1 of 4: acetolactate synthase (EC 2.2.1.6). Genes: ilvN (G6045_31880, A0A6G4XRN1), G6045_31875 (A0A6G4XU54)
  2 pyruvate + H(+) = (2S)-2-acetolactate + CO2 [RHEA:25249]
Step 2 of 4: ketol-acid reductoisomerase (NADP(+)) (EC 1.1.1.86); ketol-acid reductoisomerase [NAD(P)(+)] (EC 1.1.1.383). Genes: ilvC (G6045_31885, A0A6G4XRK6)
  (2R)-2,3-dihydroxy-3-methylbutanoate + NADP(+) = (2S)-2-acetolactate + NADPH + H(+) [RHEA:22068]
  (2R,3R)-2,3-dihydroxy-3-methylpentanoate + NADP(+) = (S)-2-ethyl-2-hydroxy-3-oxobutanoate + NADPH + H(+) [RHEA:13493]
Step 3 of 4: dihydroxy-acid dehydratase (EC 4.2.1.9). Genes: ilvD (G6045_33965, A0A6G4XUZ7)
  (2R,3R)-2,3-dihydroxy-3-methylpentanoate = (S)-3-methyl-2-oxopentanoate + H2O [RHEA:27694]
  (2R)-2,3-dihydroxy-3-methylbutanoate = 3-methyl-2-oxobutanoate + H2O [RHEA:24809]
Step 4 of 4: branched-chain-amino-acid transaminase (EC 2.6.1.42). Genes: G6045_20105 (A0A6G4XK38)
  L-isoleucine + 2-oxoglutarate = (S)-3-methyl-2-oxopentanoate + L-glutamate [RHEA:24801]
  L-valine + 2-oxoglutarate = 3-methyl-2-oxobutanoate + L-glutamate [RHEA:24813]
  L-leucine + 2-oxoglutarate = 4-methyl-2-oxopentanoate + L-glutamate [RHEA:18321]
